Organism: Lupinus albus
Source: MapMan bin assignment (PLAZA 5.0)

Genes assigned to this bin (1):
- Lalb_Chr03g0033951

MapMan bin: DNA damage response > homologous recombination repair (HR) > ssDNA endonuclease (COM1/SAE2)
Identifier: 14.3.7
Parent bin: DNA damage response > homologous recombination repair (HR)
